Organism: Priestia veravalensis. Proteins placed by automatic annotation (unreviewed entries).

Sub-pathway: CO(2) and NH(3) from urea (urease route)
Step 1 of 1: urease (EC 3.5.1.5). Genes: ureC (AS180_03020, A0A0V8JQV5), ureA (AS180_03030, A0A0V8JR11)
  urea + 2 H2O + H(+) = hydrogencarbonate + 2 NH4(+) [RHEA:20557]

Pathway: urea degradation (nitrogen metabolism) in Priestia veravalensis.
